Type II secretion/Type IV pili in Candidatus Pelagisphaera phototrophica

Genome GCF_014529625.1 (Verrucomicrobiota); 12 of 27 orthologous groups present.

- FimT, Type IV pilus assembly protein FimT or FimU (COG4970): GA004_RS06200 (WP_283396444.1, 181 aa), GA004_RS09175 (WP_283393555.1, 250 aa)
- GspD, Type II/type III secretion systems/type IV pilus secretin GspD/PulD/PilQ/YscC/InvG/EscC/HrcC,GspD/ SctC family (COG1450): GA004_RS00445 (WP_283395316.1, 557 aa), GA004_RS06230 (WP_283396450.1, 757 aa), GA004_RS16825 (WP_283395038.1, 853 aa)
- GspE, Type II secretion system/type IV pilus assembly ATPase GspE/PulE/PilB (COG2804): GA004_RS06240 (WP_283396452.1, 562 aa), GA004_RS06375 (WP_283396479.1, 571 aa), GA004_RS06860 (WP_283396576.1, 571 aa), GA004_RS07015 (WP_283396606.1, 561 aa)
- GspF, Type II secretion system/type IV pilus membrane platform protein GspF/PulF/PilC (COG1459): GA004_RS01780 (WP_283395574.1, 392 aa), GA004_RS06245 (WP_283396453.1, 418 aa), GA004_RS07020 (WP_283396607.1, 424 aa), GA004_RS11615 (WP_283394032.1, 317 aa)
- GspL, Type II secretion system/type IV pilus alignment protein GspL/PulL/PilM (COG4972): GA004_RS16840 (WP_283395041.1, 542 aa)
- GspO, Type II secretion system/type IV prepilin peptidase GspO/PulO/PilD (COG1989): GA004_RS02850 (WP_283395783.1, 297 aa)
- GspO, Type II secretion system/type IV prepilin peptidase GspO/PulO/PilD (COG2165): GA004_RS03080 (WP_283395829.1, 127 aa), GA004_RS06195 (WP_283396443.1, 142 aa), GA004_RS06820 (WP_283396568.1, 249 aa), GA004_RS09170 (WP_283393554.1, 192 aa), GA004_RS09185 (WP_283393557.1, 310 aa)
- PilO, Type II secretion system/type IV pilus alignment protein PilO (COG3167): GA004_RS00455 (WP_283395318.1, 196 aa)
- PilF, Type IV pilus assembly pilotin PilF, contains TPR repeats (COG3063): GA004_RS01730 (WP_283395564.1, 720 aa), GA004_RS08015 (WP_283396804.1, 673 aa), GA004_RS09215 (WP_283393562.1, 169 aa), GA004_RS09420 (WP_283393603.1, 462 aa), GA004_RS10390 (WP_283393793.1, 452 aa), GA004_RS12080 (WP_283394121.1, 675 aa), GA004_RS12165 (WP_283394138.1, 674 aa), GA004_RS13715 (WP_283394442.1, 456 aa), GA004_RS15660 (WP_283394818.1, 462 aa)
- PilT, Type IV pilus retraction ATPase PilT/PilU (COG2805): GA004_RS06380 (WP_283396480.1, 356 aa), GA004_RS08050 (WP_283396811.1, 196 aa), GA004_RS08055 (WP_283396812.1, 80 aa)
- PilV, Type IV pilus minor pilin/pseudopilin PilV (COG4967): GA004_RS07610 (WP_283396725.1, 186 aa)
- PilW, Type IV pilus minor pilin/pseudopilin PilW (COG4966): GA004_RS06210 (WP_283396446.1, 226 aa), GA004_RS07605 (WP_283396724.1, 212 aa)
Not found in this genome: EpsS (COG6003), GspC (COG3031), GspM (COG3166), GspN (COG6001), GspS (COG6002), ComE (COG4796), PulJ (COG4795), FimV (COG3170), PilA (COG4969), PilE (COG4968), PilJ (COG6004), PilX (COG4726), PilY1 (COG3419), PilX2 (COG6006), PilY2 (COG6005)
